1-deoxy-D-xylulose 5-phosphate biosynthesis in Paraconexibacter algicola

Class: Metabolic intermediate biosynthesis. Proteins placed by automatic annotation (unreviewed entries).

Sub-pathway: 1-deoxy-D-xylulose 5-phosphate from D-glyceraldehyde 3-phosphate and pyruvate
Step 1 of 1: 1-deoxy-D-xylulose-5-phosphate synthase (EC 2.2.1.7). Genes: dxs (C7Y72_19455, A0A2T4UC15)
  D-glyceraldehyde 3-phosphate + pyruvate + H(+) = 1-deoxy-D-xylulose 5-phosphate + CO2 [RHEA:12605]
